Organism: Pimelobacter simplex VKM Ac-2033D, genome GCF_000785495.1 (Actinomycetota); 6 of 8 orthologous groups of one pathway present.

- Zwf, Glucose-6-phosphate dehydrogenase (COG0364; EC 1.1.1.49): KR76_RS06730 (WP_052138315.1, 489 aa), KR76_RS18650 (WP_038684884.1, 482 aa), KR76_RS25520 (WP_235319071.1, 488 aa)
  D-glucose 6-phosphate + NADP(+) = 6-phospho-D-glucono-1,5-lactone + NADPH + H(+)
- Pgl, 6-phosphogluconolactonase (COG0363; EC 3.1.1.31): KR76_RS14040 (WP_038679082.1, 247 aa), KR76_RS21045 (WP_038681063.1, 261 aa)
  6-phospho-D-glucono-1,5-lactone + H2O = 6-phospho-D-gluconate + H(+)
- Rpe, Ribulose-5-phosphate 3-epimerase (COG0036; EC 5.1.3.1): KR76_RS14525 (WP_082003669.1, 221 aa)
  D-ribulose 5-phosphate = D-xylulose 5-phosphate
- RpiB, Ribose 5-phosphate isomerase B (COG0698; EC 5.3.1.6): KR76_RS20280 (WP_038680820.1, 168 aa)
  aldehydo-D-ribose 5-phosphate = D-ribulose 5-phosphate
- TktA, Transketolase (COG0021; EC 2.2.1.1): KR76_RS14025 (WP_038679077.1, 703 aa)
  D-sedoheptulose 7-phosphate + D-glyceraldehyde 3-phosphate = aldehydo-D-ribose 5-phosphate + D-xylulose 5-phosphate
- TalB, Transaldolase (COG0176; EC 2.2.1.2): KR76_RS14030 (WP_038679079.1, 368 aa)
  D-sedoheptulose 7-phosphate + D-glyceraldehyde 3-phosphate = D-erythrose 4-phosphate + beta-D-fructose 6-phosphate
Not found in this genome: Gnd (COG0362), RpiA (COG0120)

Pathway or system: Pentose phosphate pathway.
